Carbohydrates and related molecules in Bacillus okuhidensis DSM 13666
Subsystem of EMBL GEMs Bacillus okuhidensis DSM 13666, a genome-scale metabolic model of Bacillus okuhidensis DSM 13666. It holds 19 reactions and 21 genes.
The model file names no subsystems; reactions are grouped by the subsystem or pathway that their identifiers have in BiGG, VMH, KEGG or MetaCyc, so a group may be only a fragment of its pathway.

- H2O + NAD+ + Propanal → 2 H+ + NADH + Propionate (n-C3:0) in the cytosol. Aldehyde dehydrogenase  propanal  NAD, encoded by WP_053431792.1 or FED51_RS03065 [WP_053432291_1].
- H2O + NAD+ + Aminoacetaldehyde → Glycine + H+ + NADH in the cytosol. Aldehyde dehydrogenase  aminoacetaldehyde  NAD, encoded by WP_053431792.1 or FED51_RS03065 [WP_053432291_1].
- H2O + NAD+ + Hexanal → 2 H+ + Hexanoate (n-C6:0) + NADH in the cytosol. Aldehyde dehydrogenase  hexanal  NAD (EC 1.2.1.3, 1.2.1.36, 1.2.1.48), encoded by WP_053431792.1 or FED51_RS03065 [WP_053432291_1].
- L-Arabinose + H+ + NADPH ⇌ NADP+ + L Arabinitol in the cytosol. Arabinose reductase (EC 1.1.1.2, 1.1.1.21), encoded by FED51_RS11115 [WP_083445517_1].
- H2O + Cellobiose → 2 D-Glucose in the extracellular space. Beta glucosidase  cellobiose (EC 3.2.1.21, 3.2.1.74), encoded by FED51_RS03340 [WP_053432256_1].
- H2O + Alpha Methyl D glucoside → D-Glucose + Methanol in the extracellular space. Beta glucosidase  methyl alpha D glucoside (EC 3.2.1.21), encoded by FED51_RS03340 [WP_053432256_1].
- H2O + Beta Methylglucoside → D-Glucose + Methanol in the extracellular space. Beta glucosidase (EC 3.2.1.21), encoded by FED51_RS03340 [WP_053432256_1].
- H2O + Formamide → Formate + Ammonium in the cytosol. FORAMD (EC 3.5.1.49), no gene assigned.
- 2 Glyoxylate + H+ → CO2 + 2 Hydroxy 3 oxopropanoate in the cytosol. Glyoxalate carboligase (EC 4.1.1.47), no gene assigned.
- (R)-Glycerate + NAD+ ⇌ H+ + NADH + 2 Hydroxy 3 oxopropanoate in the cytosol. 2 hydroxy 3 oxopropionate reductase  NAD (EC 1.1.1, 1.1.1.60), encoded by FED51_RS13330 [WP_010898785_1].
- ATP + D Gluconate → 6-Phospho-D-gluconate + ADP + H+ in the cytosol. Gluconokinase (EC 2.7.1.12), encoded by FED51_RS13535 [WP_053430845_1].
- ATP + 2-Inosose → ADP + Dihydroxyacetone phosphate + 2 H+ + Malonate semialdehyde in the cytosol. Inositol catabolic reactions  lumped, encoded by iolC [WP_010898475_1] and iolB [WP_010898476_1] and iolD [WP_053431005_1] and iolE [WP_053431006_1] and fba [WP_053431009_1].
- 3 H2O + Alpha L Arabinan → 3 L-Arabinose in the extracellular space. Alpha N arabinofuranosidase, encoded by arfA [WP_010898022_1] or FED51_RS09930 [WP_053431244_1].
- 2-Methylcitrate ⇌ Methylisocitrate in the cytosol. Methyl cis aconitase, encoded by FED51_RS20030 [WP_053430053_1].
- 2 H2O + Dextrin → 2 D-Glucose in the cytosol. Maltodextrin glucosidase  dextrin, encoded by FED51_RS14770 [WP_053430657_1].
- Beta D glucose 6 phosphate ⇌ Beta D Glucose 1 phosphate in the cytosol. B phosphoglucomutase (EC 5.4.2.6), encoded by WP_053430021.1.
- H2O + Salicin 6-phosphate → D-Glucose 6-phosphate + 2 Hydroxymethyl phenol in the cytosol. Salicin 6 phosphate glucohydrolase (EC 3.2.1.86), encoded by FED51_RS01130 [WP_053432048_1].
- FADH2 [cytosol] + 2 H+ [extracellular space] + Menaquinone 7 [cytosol] → FAD [cytosol] + 2 H+ [cytosol] + Menaquinol 7 [cytosol]. Succinate dehydrogenase, encoded by FED51_RS15715 [WP_010899237_1] and sdhA [WP_053430555_1] and sdhB [WP_053430556_1].
- H+ + L-tartrate → CO2 + (R)-Glycerate in the cytosol. Tartrate decarboxylase (EC 4.1.1.73), encoded by FED51_RS06030 [WP_053431689_1].

Genes: WP_053431792.1, FED51_RS03065, FED51_RS11115, FED51_RS03340, FED51_RS13535, FED51_RS13330, iolC, iolB, iolD, iolE, fba, arfA, FED51_RS09930, FED51_RS20030, FED51_RS14770, WP_053430021.1, FED51_RS01130, FED51_RS15715, sdhA, sdhB, FED51_RS06030